# Lipid metabolism > glycerolipid biosynthesis > phosphatidate > plastidial phosphatidate biosynthesis > glycerol-3-phosphate acyltransferase (ATS1)

Organism: Lactuca sativa
Source: MapMan bin assignment (PLAZA 5.0)

Genes assigned to this bin (1):
- Lsat_1_v5_gn_6_80100

Identifier: 5.2.1.1.2
Parent bin: Lipid metabolism > glycerolipid biosynthesis > phosphatidate > plastidial phosphatidate biosynthesis
